Organism: Homo sapiens

Predicted complexes listed under this subunit:
VAMP3, [this subunit] [hu.MAP3]
VAMP2, SYPL1, [this subunit] [hu.MAP2]
STX7, SNAP29, STXBP5, [this subunit] [hu.MAP]
STX10, STX12, VTI1A, OPTN, [this subunit] [hu.MAP2]
STXBP2, VAMP3, STX19, [this subunit], STXBP5L [hu.MAP2]
SNAP23, STXBP3, VAPB, VAMP1, STX2, STX1B, VAMP2, STX4, STXBP2, STX1A, MAP4K3, [this subunit], VAPA, USP20 [Compleat, NetworkBlast]
SNAP23, GOSR2, STX7, STX6, STX10, VAMP4, GOSR1, SNAP29, VAMP7, PTTG1IP, VAMP2, STX4, STX3, VAMP3, SYPL1, CLEC12A, SNAP47, STXBP5, STX12, PPFIBP2, VTI1A, NAPG, [this subunit], NAPB, VTI1B, STX8 [hu.MAP2]

Subunit: VAMP8